A KEGG organism pathway
Organism: Helicobacter gastrofelis (Prokaryotes > Bacteria > Campylobacterota > Helicobacter)
Derived from the reference map by orthology, which does not show that the pathway is active here.
Only part of this genome's gene assignments is listed here.

Reactions
* O-1-Alk-1-enyl-2-acyl-sn-glycero-3-phosphoethanolamine => 1-(1-Alkenyl)-sn-glycero-3-phosphoethanolamine. O-1-Alk-1-enyl-2-acyl-sn-glycero-3-phosphoethanolamine + H2O <=> 1-(1-Alkenyl)-sn-glycero-3-phosphoethanolamine + Carboxylate (R07379, EC 3.1.1.4). Catalysed by phospholipase A1/A2: NHP190012_12360.
* 1-Radyl-2-acyl-sn-glycero-3-phosphocholine => 1-Organyl-2-lyso-sn-glycero-3-phosphocholine. 1-Radyl-2-acyl-sn-glycero-3-phosphocholine + H2O <=> 1-Organyl-2-lyso-sn-glycero-3-phosphocholine + Carboxylate (R07387, EC 3.1.1.4). Catalysed by phospholipase A1/A2: NHP190012_12360.

The pathway described above: Ether lipid metabolism - Helicobacter gastrofelis
KEGG pathway hga00565
Class: Metabolism > Lipid metabolism
